One subsystem of EMBL GEMs Candidatus Protochlamydia naegleriophila KNic, a genome-scale metabolic model of Candidatus Protochlamydia naegleriophila KNic: 16 reactions and 5 genes.
The model file names no subsystems; reactions are grouped by the subsystem or pathway that their identifiers have in BiGG, VMH, KEGG or MetaCyc, so a group may be only a fragment of its pathway.

1. Homoserine O trans acetylase, EC 2.3.1.31
   Acetyl-CoA + L-Homoserine <=> CoA + O Acetyl L homoserine  (cytosol)

2. O acetylhomoserine  thiol  lyase, EC 2.5.1.49
   Hydrogen sulfide + O Acetyl L homoserine => Acetate + H+ + L-Homocysteine  (cytosol)
   Genes: WP_059060109.1

3. Adenosylhomocysteinase, EC 3.3.1.1
   S-Adenosyl-L-homocysteine + H2O <=> Adenosine + L-Homocysteine  (cytosol)
   Genes: WP_032125308.1

4. Cystathionine beta synthase, EC 4.2.1.22
   L-Homocysteine + L-Serine => L-Cystathionine + H2O  (cytosol)
   Genes: WP_032125099.1

5. Cystathionine g lyase, EC 4.4.1.1
   L-Cystathionine + H2O => 2-Oxobutanoate + L-Cysteine + Ammonium  (cytosol)
   Genes: WP_059060109.1

6. Metb1, EC 2.5.1.48
   L-Cysteine + O Acetyl L homoserine => Acetate + L-Cystathionine + H+  (cytosol)
   Genes: WP_059060109.1

7. O-succinylhomoserine lyase (L-cysteine), EC 2.5.1.48
   L-Cysteine + O-Succinyl-L-homoserine => L-Cystathionine + H+ + Succinate  (cytosol)
   Genes: WP_059060109.1

8. Homoserine O-succinyltransferase, EC 2.3.1.46
   L-Homoserine + Succinyl-CoA => CoA + O-Succinyl-L-homoserine  (cytosol)

9. O-succinylhomoserine lyase (H2S), EC 2.5.1.48
   Hydrogen sulfide + O-Succinyl-L-homoserine => H+ + L-Homocysteine + Succinate  (cytosol)
   Genes: WP_059060109.1

10. O succinylhomoserine lyase  elimination   reversible, EC 4.2.99.9
   H2O + O-Succinyl-L-homoserine => 2-Oxobutanoate + H+ + Ammonium + Succinate  (cytosol)
   Genes: WP_059060109.1

11. Cytosine 5 methyltransferase, EC 2.1.1.37
   S-Adenosyl-L-methionine + Cytosine <=> S-Adenosyl-L-homocysteine + H+ + 5-Methylcytosine  (cytosol)

12. Methionine adenosyltransferase, EC 2.5.1.6
   ATP + H2O + L-Methionine => S-Adenosyl-L-methionine + Phosphate + Diphosphate  (cytosol)
   Genes: WP_059062036.1

13. Methionine oxidation (spontaneous)
   Hydrogen peroxide + L-Methionine => H2O + L-Methionine Sulfoxide  (cytosol)
   Genes: none (spontaneous)

14. L-methionine-S-oxide reductase, EC 1.8.4.14
   L-Methionine Sulfoxide + Reduced thioredoxin => H2O + L-Methionine + Oxidized thioredoxin  (cytosol)
   Genes: WP_032125513.1

15. Methionine oxidation 2 (spontaneous)
   Hydrogen peroxide + L-Methionine => H2O + L-methionine-R-sulfoxide  (cytosol)
   Genes: none (spontaneous)

16. L-methionine-R-sulfoxide reductase, EC 1.8.4.14
   L-methionine-R-sulfoxide + Reduced thioredoxin => H2O + L-Methionine + Oxidized thioredoxin  (cytosol)
   Genes: WP_032125513.1

Subsystem: Methionine Metabolism